Organism: Allium sativum
Source: MapMan bin assignment (PLAZA 5.0)

Eta (1):
Asa6G02466

Theta (2):
Asa8G00991, Asa8G00993

Kappa (1):
Asa2G02604

Lambda (1):
Asa7G06153

Subgroup 5 (1):
Asa5G02059

Zeta heterodimer (2):
Asa4G04205, Asa7G03763

MapMan bin: DNA damage response > DNA repair polymerase activities
Identifier: 14.2
Parent bin: DNA damage response
Child terms with annotated genes: DNA damage response > DNA repair polymerase activities > DNA polymerase eta (POLH) (1); DNA damage response > DNA repair polymerase activities > DNA polymerase theta (TEB) (2); DNA damage response > DNA repair polymerase activities > DNA polymerase kappa (POLK) (1); DNA damage response > DNA repair polymerase activities > DNA polymerase lambda (POLL) (1); DNA damage response > DNA repair polymerase activities > DNA polymerase (REV1) (1); DNA damage response > DNA repair polymerase activities > DNA polymerase zeta heterodimer (2)
